L-phenylalanine degradation in Falco tinnunculus

Class: Amino-acid degradation. Proteins placed by automatic annotation (unreviewed entries).

Sub-pathway: acetoacetate and fumarate from L-phenylalanine
Step 1 of 6: phenylalanine 4-monooxygenase (EC 1.14.16.1). Genes: ENSFTIG00000016117.1 (A0A8C4VFB8)
  (6R)-L-erythro-5,6,7,8-tetrahydrobiopterin + L-phenylalanine + O2 = (4aS,6R)-4a-hydroxy-L-erythro-5,6,7,8-tetrahydrobiopterin + L-tyrosine [RHEA:20273]
Step 2 of 6: tyrosine transaminase (EC 2.6.1.5); aromatic-amino-acid transaminase (EC 2.6.1.57). Genes: ENSFTIG00000005889.1 (A0A8C4U6C8)
  L-tyrosine + 2-oxoglutarate = 3-(4-hydroxyphenyl)pyruvate + L-glutamate [RHEA:15093]
Step 4 of 6: homogentisate 1,2-dioxygenase (EC 1.13.11.5). Genes: ENSFTIG00000001772.1 (A0A8C4TWC5)
  homogentisate + O2 = 4-maleylacetoacetate + H(+) [RHEA:15449]
Step 5 of 6: maleylacetoacetate isomerase (EC 5.2.1.2); glutathione transferase (EC 2.5.1.18). Genes: ENSFTIG00000012894.1 (A0A8C4V2D7)
  4-maleylacetoacetate = 4-fumarylacetoacetate [RHEA:14817]
  RX + glutathione = an S-substituted glutathione + a halide anion + H(+) [RHEA:16437]
Step 6 of 6: fumarylacetoacetase (EC 3.7.1.2). Genes: ENSFTIG00000004291.1 (A0A8C4U484)
  4-fumarylacetoacetate + H2O = acetoacetate + fumarate + H(+) [RHEA:10244]
